Nucleotides in Acinetobacter parvus DSM 16617 CIP 108168
Subsystem of EMBL GEMs Acinetobacter parvus DSM 16617 CIP 108168, a genome-scale metabolic model of Acinetobacter parvus DSM 16617 CIP 108168. It holds 3 reactions and 3 genes.
The model file names no subsystems; reactions are grouped by the subsystem or pathway that their identifiers have in BiGG, VMH, KEGG or MetaCyc, so a group may be only a fragment of its pathway.

reaction | equation | compartment | EC | gene rule | PMID
CPK1: Adenylate kinase | CMP + CTP ⇌ 2 CDP | cytosol | - | adk | -
CYTK2_1: Adenylate kinase | CTP + DCMP ⇌ CDP + DCDP | cytosol | - | adk | -
SADT: Sulfate adenylyltransferase | ATP + H+ + Sulfate → Adenosine 5'-phosphosulfate + Diphosphate | cytosol | 2.7.7.4 | cysN and cysD | -

Genes: adk, cysN, cysD